Target: Ssna1
Organism: Rattus norvegicus (translated from human by orthology)
Identifier: A0A9K3Y6S6

Regulation collected from pathway and interaction resources:
1. Binding partners, no direction known: Gopc [HINT, IntAct; PMID 33961781, 25416956]; Lnx1 [HuRI, IntAct; PMID 25416956, 29892012, 32296183]; Sdcbp [HuRI, IntAct; PMID 25416956, 32296183]; Ssna1 [HPRD, HuRI, IntAct; PMID 11591653, 21516116, 25416956, 27107012, 32296183]; Tbc1d7 [HuRI, IntAct; PMID 25416956, 31515488, 32296183]; Txn2 [HuRI, IntAct; PMID 25416956, 32296183]